Transport, extracellular in Senegalimassilia anaerobia JC110
Subsystem of AGORA2 Senegalimassilia anaerobia JC110, a genome-scale metabolic model of Senegalimassilia anaerobia JC110, version 2.01. It holds 85 reactions and 47 genes.

1. 1,2 diacylglycerol transport (extracellular to cytoplasm, n-C18:0) (12DGR180ti)
   1,2-Diacyl-sn-glycerol (dioctadecanoyl, n-C18:0) [extracellular space] => 1,2-Diacyl-sn-glycerol (dioctadecanoyl, n-C18:0) [cytosol]

2. acetate transporter (ACtr)
   Acetate [extracellular space] <=> Acetate [cytosol]

3. Adenosylcobalamin transport via ABC system (ADOCBLabc)
   Adenosylcobalamin [extracellular space] + ATP [cytosol] + Water [cytosol] => Adenosylcobalamin [cytosol] + ADP [cytosol] + proton [cytosol] + hydrogenphosphate [cytosol]
   Genes: SFHG_RS06620 and SFHG_RS06615 and SFHG_RS06625
   MetaNetX MNXR79875

4. L-alanyl-L-aspartate transport via ABC system (ALAASPabc)
   L-alanyl-L-aspartate [extracellular space] + ATP [cytosol] + Water [cytosol] => ADP [cytosol] + L-alanyl-L-aspartate [cytosol] + proton [cytosol] + hydrogenphosphate [cytosol]
   Genes: SFHG_RS02390 or SFHG_RS06365
   MetaNetX MNXR66728

5. L-alanyl-L-glutamine transport via ABC system (ALAGLNabc)
   L-alanyl-L-glutamine [extracellular space] + ATP [cytosol] + Water [cytosol] => ADP [cytosol] + L-alanyl-L-glutamine [cytosol] + proton [cytosol] + hydrogenphosphate [cytosol]
   Genes: SFHG_RS02390 or SFHG_RS06365
   MetaNetX MNXR66733

6. L-alanyl-L-glutamate transport via ABC system (ALAGLUabc)
   L-alanyl-L-glutamate [extracellular space] + ATP [cytosol] + Water [cytosol] => ADP [cytosol] + L-alanyl-L-glutamate [cytosol] + proton [cytosol] + hydrogenphosphate [cytosol]
   Genes: SFHG_RS02390 or SFHG_RS06365
   MetaNetX MNXR27782

7. L-alanylglycine transport via ABC system (ALAGLYabc)
   L-alanylglycine [extracellular space] + ATP [cytosol] + Water [cytosol] => ADP [cytosol] + L-alanylglycine [cytosol] + proton [cytosol] + hydrogenphosphate [cytosol]
   Genes: SFHG_RS02390 or SFHG_RS06365
   MetaNetX MNXR66734

8. L-alanyl-L-histidine transport via ABC system (ALAHISabc)
   L-alanyl-L-histidine [extracellular space] + ATP [cytosol] + Water [cytosol] => ADP [cytosol] + L-alanyl-L-histidine [cytosol] + proton [cytosol] + hydrogenphosphate [cytosol]
   Genes: SFHG_RS02390 or SFHG_RS06365
   MetaNetX MNXR66735

9. L-alanyl-L-leucine transport via ABC system (ALALEUabc)
   L-alanyl-L-leucine [extracellular space] + ATP [cytosol] + Water [cytosol] => ADP [cytosol] + L-alanyl-L-leucine [cytosol] + proton [cytosol] + hydrogenphosphate [cytosol]
   Genes: SFHG_RS02390 or SFHG_RS06365
   MetaNetX MNXR66736

10. L-alanyl-L-threonine transport via ABC system (ALATHRabc)
   L-alanyl-L-threonine [extracellular space] + ATP [cytosol] + Water [cytosol] => ADP [cytosol] + L-alanyl-L-threonine [cytosol] + proton [cytosol] + hydrogenphosphate [cytosol]
   Genes: SFHG_RS02390 or SFHG_RS06365
   MetaNetX MNXR79909

11. L-Alanine Reversible Transport via Proton Symport (ALAt2r)
   L-alanine [extracellular space] + proton [extracellular space] <=> L-alanine [cytosol] + proton [cytosol]
   MetaNetX MNXR95704

12. arsenite transport via diffusion (ASO3t)
   arsenite [extracellular space] <=> arsenite [cytosol]
   Genes: SFHG_RS00265
   MetaNetX MNXR854

13. Arsenate transport via permease (ASO4t)
   arsenate [extracellular space] <=> arsenate [cytosol]
   Genes: SFHG_RS00265
   MetaNetX MNXR66725

14. Biotin transport via ABC system (BTNabc)
   ATP [cytosol] + Biotin [extracellular space] + Water [cytosol] => ADP [cytosol] + Biotin [cytosol] + proton [cytosol] + hydrogenphosphate [cytosol]
   Genes: SFHG_RS01275
   MetaNetX MNXR27598

15. Calcium transport via proton antiport, irreversible (CAt4i)
   calcium(2+) [extracellular space] + proton [cytosol] => calcium(2+) [cytosol] + proton [extracellular space]
   MetaNetX MNXR1036

16. Cob(1)alamin transport via ABC system (CBL1abc), EC 3.6.3.33
   ATP [cytosol] + Cob(I)alamin [extracellular space] + Water [cytosol] => ADP [cytosol] + Cob(I)alamin [cytosol] + proton [cytosol] + hydrogenphosphate [cytosol]
   Genes: SFHG_RS06625 and SFHG_RS06620 and SFHG_RS06615 and unknown gene
   MetaNetX MNXR81871

17. Cob(II)alamin transport via ABC system (CBL2abc)
   ATP [cytosol] + Cob(II)alamin [extracellular space] + Water [cytosol] => ADP [cytosol] + Cob(II)alamin [cytosol] + proton [cytosol] + hydrogenphosphate [cytosol]
   Genes: SFHG_RS06620 and SFHG_RS06615 and SFHG_RS06625
   MetaNetX MNXR79901

18. cadmium transport out via ABC system (CD2abc1), EC 3.6.3.3, 3.6.3.46
   ATP [cytosol] + Cadmium [cytosol] + Water [cytosol] => ADP [cytosol] + Cadmium [extracellular space] + proton [cytosol] + hydrogenphosphate [cytosol]
   Genes: SFHG_RS04505 or SFHG_RS02185 or SFHG_RS04485
   MetaNetX MNXR19981

19. L-cysteinylglycine transport via ABC system (CGLYabc)
   ATP [cytosol] + L-cysteinylglycine [extracellular space] + Water [cytosol] => ADP [cytosol] + L-cysteinylglycine [cytosol] + proton [cytosol] + hydrogenphosphate [cytosol]
   Genes: SFHG_RS02390 or SFHG_RS06365
   MetaNetX MNXR1130

20. CO2 Transporter via Diffusion (CO2t)
   Carbon dioxide [extracellular space] <=> Carbon dioxide [cytosol]
   MetaNetX MNXR96810

21. cobalt transport in/out via permease (no H+) (COBALTt5)
   Co2+ [cytosol] <=> Co2+ [extracellular space]
   MetaNetX MNXR82021

22. M-diaminopimelic acid ABC transport (DAPabc)
   meso-2,6-Diaminoheptanedioate [extracellular space] + ATP [cytosol] + Water [cytosol] => meso-2,6-Diaminoheptanedioate [cytosol] + ADP [cytosol] + proton [cytosol] + hydrogenphosphate [cytosol]
   MetaNetX MNXR1433

23. iron (II) transport via ABC system (FE2abc)
   ATP [cytosol] + Fe2+ [extracellular space] + Water [cytosol] => ADP [cytosol] + Fe2+ [cytosol] + proton [cytosol] + hydrogenphosphate [cytosol]
   Genes: feoB or feoB
   MetaNetX MNXR2211

24. iron (III) transport via ABC system (FE3abc), EC 3.6.3.30
   ATP [cytosol] + Fe3+ [extracellular space] + Water [cytosol] => ADP [cytosol] + Fe3+ [cytosol] + proton [cytosol] + hydrogenphosphate [cytosol]
   MetaNetX MNXR2227

25. Folate Transport via Proton Symport (FOLt)
   Folate [extracellular space] + proton [extracellular space] <=> Folate [cytosol] + proton [cytosol]
   MetaNetX MNXR99612

26. formate transport in via proton symport (FORt2r)
   Formate [extracellular space] + proton [extracellular space] <=> Formate [cytosol] + proton [cytosol]
   Genes: SFHG_RS03970
   MetaNetX MNXR2278

27. L-glutamate transport via proton symport, reversible (GLUt2r)
   L-glutamate [extracellular space] + proton [extracellular space] <=> L-glutamate [cytosol] + proton [cytosol]
   Genes: SFHG_RS06935 or SFHG_RS07645
   MetaNetX MNXR31615

28. Glycyl-L-asparagine transport via ABC system (GLYASNabc)
   ATP [cytosol] + Glycyl-L-asparagine [extracellular space] + Water [cytosol] => ADP [cytosol] + Glycyl-L-asparagine [cytosol] + proton [cytosol] + hydrogenphosphate [cytosol]
   Genes: SFHG_RS02390 or SFHG_RS06365
   MetaNetX MNXR66738

29. Glycyl-L-aspartate transport via ABC system (GLYASPabc)
   ATP [cytosol] + Glycyl-L-aspartate [extracellular space] + Water [cytosol] => ADP [cytosol] + Glycyl-L-aspartate [cytosol] + proton [cytosol] + hydrogenphosphate [cytosol]
   Genes: SFHG_RS02390 or SFHG_RS06365
   MetaNetX MNXR66732

30. sn-Glycerol 3-phosphate transport via ABC system (GLYC3Pabc), EC 3.6.3.20
   ATP [cytosol] + Glycerol 3-phosphate [extracellular space] + Water [cytosol] => ADP [cytosol] + Glycerol 3-phosphate [cytosol] + proton [cytosol] + hydrogenphosphate [cytosol]
   Genes: SFHG_RS09030
   MetaNetX MNXR2750

31. Gly-Cys ABC transporter (GLYCYSabc)
   ATP [cytosol] + Gly-Cys [extracellular space] + Water [cytosol] => ADP [cytosol] + Gly-Cys [cytosol] + proton [cytosol] + hydrogenphosphate [cytosol]
   Genes: SFHG_RS02390 or SFHG_RS06365
   MetaNetX MNXR29608

32. Glycyl-L-glutamine transport via ABC system (GLYGLNabc)
   ATP [cytosol] + Glycyl-L-glutamine [extracellular space] + Water [cytosol] => ADP [cytosol] + Glycyl-L-glutamine [cytosol] + proton [cytosol] + hydrogenphosphate [cytosol]
   Genes: SFHG_RS02390 or SFHG_RS06365
   MetaNetX MNXR66739

33. Glycyl-L-glutamate transport via ABC system (GLYGLUabc)
   ATP [cytosol] + Glycyl-L-glutamate [extracellular space] + Water [cytosol] => ADP [cytosol] + Glycyl-L-glutamate [cytosol] + proton [cytosol] + hydrogenphosphate [cytosol]
   Genes: SFHG_RS02390 or SFHG_RS06365
   MetaNetX MNXR66729

34. Transport of Glycylleucine by the Apical Pept1 Amino Acid Transporters (GLYLEUPEPT1tc)
   Glycylleucine [extracellular space] + proton [extracellular space] => Glycylleucine [cytosol] + proton [cytosol]
   Genes: SFHG_RS02390 or SFHG_RS06365
   MetaNetX MNXR100350

35. Glycyl-L-methionine transport via ABC system (GLYMETabc)
   ATP [cytosol] + Glycyl-L-methionine [extracellular space] + Water [cytosol] => ADP [cytosol] + Glycyl-L-methionine [cytosol] + proton [cytosol] + hydrogenphosphate [cytosol]
   Genes: SFHG_RS02390 or SFHG_RS06365
   MetaNetX MNXR66730

36. Glycyl-L-phenylalanine transport via ABC system (GLYPHEabc)
   ATP [cytosol] + Glycylphenylalanine [extracellular space] + Water [cytosol] => ADP [cytosol] + Glycylphenylalanine [cytosol] + proton [cytosol] + hydrogenphosphate [cytosol]
   Genes: SFHG_RS02390 or SFHG_RS06365
   MetaNetX MNXR29610

37. Glycyl-L-proline transport via ABC system (GLYPROabc)
   ATP [cytosol] + Glycylproline [extracellular space] + Water [cytosol] => ADP [cytosol] + Glycylproline [cytosol] + proton [cytosol] + hydrogenphosphate [cytosol]
   Genes: SFHG_RS02390 or SFHG_RS06365
   MetaNetX MNXR27780

38. Glycyl-L-tyrosine transport via ABC system (GLYTYRabc)
   ATP [cytosol] + Glycyl-L-tyrosine [extracellular space] + Water [cytosol] => ADP [cytosol] + Glycyl-L-tyrosine [cytosol] + proton [cytosol] + hydrogenphosphate [cytosol]
   Genes: SFHG_RS02390 or SFHG_RS06365
   MetaNetX MNXR29611

39. H2O Transport via Diffusion (H2Ot)
   Water [extracellular space] <=> Water [cytosol]
   MetaNetX MNXR98641

40. Heme transport via ABC system (HEMEti), EC 3.6.3.41
   ATP [cytosol] + Water [cytosol] + Protoheme [extracellular space] => ADP [cytosol] + proton [cytosol] + Protoheme [cytosol] + hydrogenphosphate [cytosol]
   MetaNetX MNXR76153

41. Mercury (Hg+2) ABC transporter (HG2abc)
   ATP [cytosol] + Water [cytosol] + Hg2+ [cytosol] => ADP [cytosol] + proton [cytosol] + Hg2+ [extracellular space] + hydrogenphosphate [cytosol]
   Genes: SFHG_RS04485 or SFHG_RS02185 or SFHG_RS04505
   MetaNetX MNXR2956

42. L-histidine transport via ABC system (HISabc), EC 3.6.3.21
   ATP [cytosol] + Water [cytosol] + L-histidine [extracellular space] => ADP [cytosol] + proton [cytosol] + L-histidine [cytosol] + hydrogenphosphate [cytosol]
   Genes: SFHG_RS07115
   MetaNetX MNXR2971

43. Hypoxanthine Transport (HYXNt)
   Hypoxanthine [extracellular space] <=> Hypoxanthine [cytosol]
   Genes: SFHG_RS01765
   MetaNetX MNXR100749

44. L-isoleucine reversible transport via proton symport (ILEt2r)
   proton [extracellular space] + L-isoleucine [extracellular space] <=> proton [cytosol] + L-isoleucine [cytosol]
   Genes: brnQ
   MetaNetX MNXR3095

45. L-leucine reversible transport via proton symport (LEUt2r)
   proton [extracellular space] + L-leucine [extracellular space] <=> proton [cytosol] + L-leucine [cytosol]
   Genes: brnQ
   MetaNetX MNXR3223

46. L-methionyl-L-alanine transport via ABC system (METALAabc)
   ATP [cytosol] + Water [cytosol] + L-methionyl-L-alanine [extracellular space] => ADP [cytosol] + proton [cytosol] + L-methionyl-L-alanine [cytosol] + hydrogenphosphate [cytosol]
   Genes: SFHG_RS02390 or SFHG_RS06365
   MetaNetX MNXR79907

47. D-methionine transport via ABC system (METDabc)
   ATP [cytosol] + Water [cytosol] + D-Methionine [extracellular space] => ADP [cytosol] + proton [cytosol] + D-Methionine [cytosol] + hydrogenphosphate [cytosol]
   Genes: SFHG_RS01855 and unknown gene and SFHG_RS03480
   MetaNetX MNXR3489

48. L-methionine S-oxide transport via ABC system (METSOX1abc)
   ATP [cytosol] + Water [cytosol] + L-Methionine Sulfoxide [extracellular space] => ADP [cytosol] + proton [cytosol] + L-Methionine Sulfoxide [cytosol] + hydrogenphosphate [cytosol]
   Genes: SFHG_RS01855 and unknown gene and SFHG_RS03480
   MetaNetX MNXR3496

49. L-methionine R-oxide transport via ABC system (METSOX2abc)
   ATP [cytosol] + Water [cytosol] + L-methionine-R-sulfoxide [extracellular space] => ADP [cytosol] + proton [cytosol] + L-methionine-R-sulfoxide [cytosol] + hydrogenphosphate [cytosol]
   Genes: SFHG_RS03480 and unknown gene and SFHG_RS01855
   MetaNetX MNXR27805

50. L-methionine transport via ABC system (METabc)
   ATP [cytosol] + Water [cytosol] + L-methionine [extracellular space] => ADP [cytosol] + proton [cytosol] + L-methionine [cytosol] + hydrogenphosphate [cytosol]
   Genes: unknown gene and SFHG_RS03480 and SFHG_RS01855
   MetaNetX MNXR3503

51. magnesium transport via ABC system (MG2abc), EC 3.6.3.2
   ATP [cytosol] + Water [cytosol] + magnesium [extracellular space] => ADP [cytosol] + proton [cytosol] + magnesium [cytosol] + hydrogenphosphate [cytosol]
   MetaNetX MNXR3513

52. Menaquinone secretion (menaquinone 7) (MK7te)
   Menaquinone 7 [extracellular space] => Menaquinone 7 [cytosol]
   MetaNetX MNXR80882

53. manganese transport in via proton symport (MNt2)
   proton [extracellular space] + Mn2+ [extracellular space] => proton [cytosol] + Mn2+ [cytosol]
   Genes: SFHG_RS00180 or SFHG_RS00610
   MetaNetX MNXR69476

54. Sodium Proton Antiporter (H:Na Is 1:1) (NAt3_1)
   proton [extracellular space] + Sodium [cytosol] <=> proton [cytosol] + Sodium [extracellular space]
   Genes: nhaA or (SFHG_RS00625 or SFHG_RS01135 or SFHG_RS03710) or (unknown gene and (SFHG_RS03710 or SFHG_RS00625 or SFHG_RS01135))
   MetaNetX MNXR101803

55. Transport of Ammonium ion (NH4tb), EC 3.2.1.18
   Ammonium [extracellular space] <=> Ammonium [cytosol]
   MetaNetX MNXR82602

56. O2 transport in via diffusion (O2t5i)
   O2 [extracellular space] => O2 [cytosol]

57. Lead (Pb+2) ABC transporter (PBt)
   ATP [cytosol] + Water [cytosol] + Lead [cytosol] => ADP [cytosol] + proton [cytosol] + Lead [extracellular space] + hydrogenphosphate [cytosol]
   Genes: SFHG_RS04485 or SFHG_RS02185 or SFHG_RS04505
   MetaNetX MNXR94339

58. L-phenylalanine reversible transport via proton symport (PHEt2r)
   proton [extracellular space] + L-phenylalanine [extracellular space] <=> proton [cytosol] + L-phenylalanine [cytosol]
   MetaNetX MNXR29122

59. phosphate transport via ABC system (PIabc), EC 3.6.3.27
   ATP [cytosol] + Water [cytosol] + hydrogenphosphate [extracellular space] => ADP [cytosol] + proton [cytosol] + 2 hydrogenphosphate [cytosol]
   Genes: pstC and SFHG_RS06130 and (pstB or SFHG_RS06115) and pstA
   MetaNetX MNXR4293

60. Transport of Orthophosphate (PIt6b), EC 3.2.1.18
   proton [extracellular space] + hydrogenphosphate [extracellular space] <=> proton [cytosol] + hydrogenphosphate [cytosol]
   Genes: SFHG_RS02520 or SFHG_RS07865
   MetaNetX MNXR4295

61. Pantothenate sodium symporter (PNTOt4)
   Sodium [extracellular space] + (R)-Pantothenate [extracellular space] => Sodium [cytosol] + (R)-Pantothenate [cytosol]
   Genes: panF
   MetaNetX MNXR103054

62. Diphosphate export via proton symport (PPIt2e)
   proton [cytosol] + Diphosphate [cytosol] => proton [extracellular space] + Diphosphate [extracellular space]
   Genes: SFHG_RS07865 or SFHG_RS02520
   MetaNetX MNXR29077

63. Transport of Proline via Pat4 (PROPAT4te)
   L-proline [extracellular space] <=> L-proline [cytosol]
   Genes: SFHG_RS00205
   MetaNetX MNXR4457

64. L proline transport in via proton symport (PROt2)
   proton [extracellular space] + L-proline [extracellular space] => proton [cytosol] + L-proline [cytosol]
   Genes: SFHG_RS00205

65. Na+/Proline-L Symporter (PROt4)
   Sodium [extracellular space] + L-proline [extracellular space] => Sodium [cytosol] + L-proline [cytosol]
   Genes: SFHG_RS00630 or SFHG_RS05560
   MetaNetX MNXR103197

66. Ubiquinone-8 uptake via ABC transporter (Q8abc)
   ATP [cytosol] + Water [cytosol] + Ubiquinone-8 [extracellular space] => ADP [cytosol] + proton [cytosol] + hydrogenphosphate [cytosol] + Ubiquinone-8 [cytosol]

67. riboflavin transport in via proton symport reversible (RIBFLVt2r)
   proton [extracellular space] + Riboflavin [extracellular space] <=> proton [cytosol] + Riboflavin [cytosol]
   Genes: SFHG_RS09870
   MetaNetX MNXR4624

68. L-serine reversible transport via proton symport (SERt2r)
   proton [extracellular space] + L-serine [extracellular space] <=> proton [cytosol] + L-serine [cytosol]
   MetaNetX MNXR104352

69. Siroheme transport via ABC system (SHEMEabc)
   ATP [cytosol] + Water [cytosol] + Siroheme [extracellular space] => ADP [cytosol] + proton [cytosol] + hydrogenphosphate [cytosol] + Siroheme [cytosol]

70. sulfate transport in via proton symport (SO4t2)
   proton [extracellular space] + sulfate [extracellular space] <=> proton [cytosol] + sulfate [cytosol]
   Genes: SFHG_RS07800 or SFHG_RS10480
   MetaNetX MNXR4870

71. spermidine transport via ABC system (SPMDabc), EC 3.6.3.31
   ATP [cytosol] + Water [cytosol] + Spermidine [extracellular space] => ADP [cytosol] + proton [cytosol] + hydrogenphosphate [cytosol] + Spermidine [cytosol]
   MetaNetX MNXR29075

72. succinate transport via proton symport (SUCCt2r)
   proton [extracellular space] + Succinate [extracellular space] <=> proton [cytosol] + Succinate [cytosol]
   MetaNetX MNXR4949

73. Thymidine Transport in via Proton Symport Reversible (THMDt2r)
   proton [extracellular space] + Thymidine [extracellular space] <=> proton [cytosol] + Thymidine [cytosol]
   MetaNetX MNXR5042

74. Thiamine Transport in via Proton Antiport (THMt3)
   proton [cytosol] + Thiamin [extracellular space] <=> proton [extracellular space] + Thiamin [cytosol]
   MetaNetX MNXR104829

75. L-tryptophan reversible transport via proton symport (TRPt2r)
   proton [extracellular space] + L-tryptophan [extracellular space] <=> proton [cytosol] + L-tryptophan [cytosol]
   MetaNetX MNXR5145

76. L-tyrosine reversible transport via proton symport (TYRt2r)
   proton [extracellular space] + L-tyrosine [extracellular space] <=> proton [cytosol] + L-tyrosine [cytosol]
   MetaNetX MNXR5180

77. L-valine reversible transport via proton symport (VALt2r)
   proton [extracellular space] + L-valine [extracellular space] <=> proton [cytosol] + L-valine [cytosol]
   Genes: brnQ
   MetaNetX MNXR5323

78. Major Facilitator (Mfs) Tcdb:2.A.18.6.3 (r1144)
   L-glutamate [extracellular space] + Sodium [extracellular space] => L-glutamate [cytosol] + Sodium [cytosol]
   Genes: SFHG_RS07645 or SFHG_RS06935

79. Y+Lat2 Utilized Transport (r1667)
   L-arginine [extracellular space] + Ornithine [cytosol] <=> L-arginine [cytosol] + Ornithine [extracellular space]
   Genes: SFHG_RS00990 or SFHG_RS00195 or SFHG_RS04465
   MetaNetX MNXR30738

80. Major Facilitator(MFS) TCDB:2.A.1.14.6 (r2137)
   Chloride [extracellular space] <=> Chloride [cytosol]
   Genes: SFHG_RS02525
   MetaNetX MNXR1218

81. Copper transport via ABC system (Cuabc), EC 3.6.3.4
   ATP [cytosol] + Cu2+ [extracellular space] + Water [cytosol] => ADP [cytosol] + Cu2+ [cytosol] + proton [cytosol] + hydrogenphosphate [cytosol]
   Genes: SFHG_RS04485 or SFHG_RS04505 or SFHG_RS02185
   MetaNetX MNXR19990

82. Copper export via ATPase (Cut1), EC 3.6.3, 3.6.3.4
   ATP [cytosol] + Cu2+ [cytosol] + Water [cytosol] => ADP [cytosol] + Cu2+ [extracellular space] + proton [cytosol] + hydrogenphosphate [cytosol]
   Genes: SFHG_RS02185 or SFHG_RS04505 or SFHG_RS04485
   MetaNetX MNXR19990

83. potassium transport via uniport reversible (facilitated diffusion) (Kt1r)
   potassium [extracellular space] <=> potassium [cytosol]
   MetaNetX MNXR3189

84. potassium proton antiporter irreversible (Kt3)
   proton [extracellular space] + potassium [cytosol] => proton [cytosol] + potassium [extracellular space]
   Genes: SFHG_RS01075 or (SFHG_RS09760 or SFHG_RS09755)

85. Zinc transport out via antiport (ZN2t4)
   proton [extracellular space] + potassium [extracellular space] + Zinc [cytosol] <=> proton [cytosol] + potassium [cytosol] + Zinc [extracellular space]
   MetaNetX MNXR27629

Genes: SFHG_RS06620, SFHG_RS06615, SFHG_RS06625, SFHG_RS02390, SFHG_RS06365, SFHG_RS00265, SFHG_RS01275, SFHG_RS04505, SFHG_RS02185, SFHG_RS04485, feoB, SFHG_RS03970, SFHG_RS06935, SFHG_RS07645, SFHG_RS09030, SFHG_RS07115, SFHG_RS01765, brnQ, SFHG_RS01075, SFHG_RS09760, SFHG_RS09755, SFHG_RS01855, SFHG_RS03480, SFHG_RS00180, SFHG_RS00610, nhaA, SFHG_RS00625, SFHG_RS01135, SFHG_RS03710, pstC, SFHG_RS06130, pstB, SFHG_RS06115, pstA, SFHG_RS02520, SFHG_RS07865, panF, SFHG_RS00205, SFHG_RS00630, SFHG_RS05560, SFHG_RS09870, SFHG_RS07800, SFHG_RS10480, SFHG_RS00990, SFHG_RS00195, SFHG_RS04465, SFHG_RS02525